Pyrimidine metabolism - Ancylobacter novellus
KEGG pathway sno00240
Organism: Ancylobacter novellus (Prokaryotes > Bacteria > Alphaproteobacteria > Ancylobacter)
Projected from a reference pathway through KEGG orthologs, so not all of it need apply to this organism.
Class: Metabolism > Nucleotide metabolism

## Pyrimidine ribonucleotide biosynthesis, UMP => UDP/UTP,CDP/CTP (module M00052, complete in this genome)
Step 1: UMP <=> UDP. ATP + UMP <=> ADP + UDP (R00158, EC 2.7.4.22). Catalysed by uridylate kinase: Snov_1836.
Step 2: UDP <=> UTP. ATP + UDP <=> ADP + UTP (R00156, EC 2.7.4.6). Catalysed by nucleoside-diphosphate kinase: Snov_1106.
Step 3: UTP => CTP. ATP + UTP + Ammonia <=> ADP + Orthophosphate + CTP (R00571, EC 6.3.4.2). Catalysed by CTP synthase: Snov_1810. Alternatively: ATP + UTP + L-Glutamine + H2O <=> ADP + Orthophosphate + CTP + L-Glutamate (R00573, EC 6.3.4.2). Catalysed by CTP synthase: Snov_1810.
Step 4: CTP <=> CDP. ATP + CDP <=> ADP + CTP (R00570, EC 2.7.4.6). Catalysed by nucleoside-diphosphate kinase: Snov_1106.

## De novo pyrimidine biosynthesis, glutamine (+ PRPP) => UMP (module M00051, partly present)
Step 1: L-Glutamine => Carbamoyl phosphate. 2 ATP + L-Glutamine + HCO3- + H2O <=> 2 ADP + Orthophosphate + L-Glutamate + Carbamoyl phosphate (R00575, EC 6.3.5.5). Catalysed by carbamoyl-phosphate synthase large subunit: Snov_2356; carbamoyl-phosphate synthase small subunit: Snov_2354.
Step 2: Carbamoyl phosphate => N-Carbamoyl-L-aspartate. Carbamoyl phosphate + L-Aspartate <=> Orthophosphate + N-Carbamoyl-L-aspartate (R01397, EC 2.1.3.2). Catalysed by aspartate carbamoyltransferase catalytic subunit: Snov_1518.
Step 3: N-Carbamoyl-L-aspartate <=> (S)-Dihydroorotate. (S)-Dihydroorotate + H2O <=> N-Carbamoyl-L-aspartate (R01993, EC 3.5.2.3). Catalysed by dihydroorotase: Snov_1517, Snov_3877.
Step 4: (S)-Dihydroorotate <=> Orotate. (S)-Dihydroorotate + Quinone <=> Orotate + Hydroquinone (R01868, EC 1.3.5.2). Catalysed by dihydroorotate dehydrogenase: Snov_0065.
Step 5: Orotate + 5-Phospho-alpha-D-ribose 1-diphosphate <=> Orotidine 5'-phosphate. Orotidine 5'-phosphate + Diphosphate <=> Orotate + 5-Phospho-alpha-D-ribose 1-diphosphate (R01870, EC 2.4.2.10). Catalysed by orotate phosphoribosyltransferase: Snov_1632.
Step 6: Orotidine 5'-phosphate => UMP. Orotidine 5'-phosphate <=> UMP + CO2 (R00965, EC 4.1.1.23). Catalysed by orotidine-5'-phosphate decarboxylase: Snov_4023.

## Pyrimidine deoxyribonucleotide biosynthesis, UDP => dTTP (module M00938, partly present)
Step 1: UDP => dUDP. dUDP + Thioredoxin disulfide + H2O <=> Thioredoxin + UDP (R02018, EC 1.17.4.1). Catalysed by ribonucleoside-diphosphate reductase alpha chain: Snov_1319.
Step 2: dUDP <=> dUTP. ATP + dUDP <=> ADP + dUTP (R02331, EC 2.7.4.6). Catalysed by nucleoside-diphosphate kinase: Snov_1106.
Step 3: dUTP => dUMP. dUTP + H2O <=> dUMP + Diphosphate (R02100, EC 3.6.1.23). Catalysed by dUTP diphosphatase: Snov_0297.
Step 4: dUMP => dTMP. dUMP + 5,10-Methylenetetrahydrofolate <=> Dihydrofolate + dTMP (R02101, EC 2.1.1.45). Catalysed by thymidylate synthase: Snov_3097.
Step 5: dTMP => dTDP. ATP + dTMP <=> ADP + dTDP (R02094, EC 2.7.4.9). Catalysed by dTMP kinase: Snov_1770.
Step 6: dTDP <=> dTTP. ATP + dTDP <=> ADP + dTTP (R02093, EC 2.7.4.6). Catalysed by nucleoside-diphosphate kinase: Snov_1106.

## Pyrimidine degradation, uracil => beta-alanine, thymine => 3-aminoisobutanoate (module M00046, partly present)
Step 1: Uracil <=> 5,6-Dihydrouracil. Reaction R00978 or R00977. No gene is listed for this step.
Step 2: 5,6-Dihydrouracil <=> 3-Ureidopropionate. 5,6-Dihydrouracil + H2O <=> 3-Ureidopropionate (R02269, EC 3.5.2.2). Catalysed by dihydropyrimidinase: Snov_4180, Snov_4266.
Step 3: 3-Ureidopropionate => beta-Alanine. 3-Ureidopropionate + H2O <=> beta-Alanine + CO2 + Ammonia (R00905, EC 3.5.1.6). Catalysed by beta-ureidopropionase / N-carbamoyl-L-amino-acid hydrolase: Snov_0172, Snov_4181.
Step 4: New starting compound: Thymine <=> (R)-5,6-Dihydrothymine. Reaction R01415 or R11026. No gene is listed for this step.
Step 5: (R)-5,6-Dihydrothymine <=> (R)-3-Ureidoisobutyrate. (R)-5,6-Dihydrothymine + H2O <=> (R)-3-Ureidoisobutyrate (R03055, EC 3.5.2.2). Catalysed by dihydropyrimidinase: Snov_4180, Snov_4266.
Step 6: (R)-3-Ureidoisobutyrate => (R)-3-Amino-2-methylpropanoate. (R)-3-Ureidoisobutyrate + H2O <=> (R)-3-Amino-2-methylpropanoate + CO2 + Ammonia (R04666, EC 3.5.1.6). Catalysed by beta-ureidopropionase / N-carbamoyl-L-amino-acid hydrolase: Snov_0172, Snov_4181.

## Deoxyribonucleotide biosynthesis, ADP/GDP/CDP/UDP => dATP/dGTP/dCTP/dUTP (module M00053, partly present)
Step 1: ADP => dADP. dADP + Thioredoxin disulfide + H2O <=> Thioredoxin + ADP (R02017, EC 1.17.4.1). Catalysed by ribonucleoside-diphosphate reductase alpha chain: Snov_1319.
Step 2: dADP => dATP. ATP + dADP <=> ADP + dATP (R01137, EC 2.7.4.6). Catalysed by nucleoside-diphosphate kinase: Snov_1106.
Step 3: New starting compound: GDP => dGDP. dGDP + Thioredoxin disulfide + H2O <=> GDP + Thioredoxin (R02019, EC 1.17.4.1). Catalysed by ribonucleoside-diphosphate reductase alpha chain: Snov_1319.
Step 4: dGDP => dGTP. ATP + dGDP <=> ADP + dGTP (R01857, EC 2.7.4.6). Catalysed by nucleoside-diphosphate kinase: Snov_1106.
Step 5: New starting compound: CDP => dCDP. dCDP + Thioredoxin disulfide + H2O <=> Thioredoxin + CDP (R02024, EC 1.17.4.1). Catalysed by ribonucleoside-diphosphate reductase alpha chain: Snov_1319.
Step 6: dCDP <=> dCTP. ATP + dCDP <=> ADP + dCTP (R02326, EC 2.7.4.6). Catalysed by nucleoside-diphosphate kinase: Snov_1106.
Step 7: New starting compound: UDP => dUDP. Reaction R02018 (Snov_1319), as in step 1 of module M00938.
Step 8: dUDP <=> dUTP. Reaction R02331 (Snov_1106), as in step 2 of module M00938.

## Further reactions
* Uracil => (Z)-3-Ureidoacrylate peracid. Uracil + Reduced FMN + Oxygen <=> (Z)-3-Ureidoacrylate peracid + FMN (R09936, EC 1.14.99.46). Catalysed by flavin reductase: Snov_4173.
* Aminoacrylate => 3-Oxopropanoate. Aminoacrylate + H2O <=> 3-Oxopropanoate + Ammonia (R09983, EC 3.5.1.-). Catalysed by aminoacrylate hydrolase: Snov_1583.
* 3-Oxopropanoate => 3-Hydroxypropanoate. 3-Hydroxypropanoate + NADP+ <=> 3-Oxopropanoate + NADPH + H+ (R09289, EC 1.1.1.-). Catalysed by 3-hydroxy acid dehydrogenase / malonic semialdehyde reductase: Snov_0928.
* Uracil => UMP. UMP + Diphosphate <=> Uracil + 5-Phospho-alpha-D-ribose 1-diphosphate (R00966, EC 2.4.2.9). Catalysed by uracil phosphoribosyltransferase: Snov_0098.
* UMP => Uridine. UMP + H2O <=> Uridine + Orthophosphate (R00963, EC 3.1.3.5). Catalysed by 5'/3'-nucleotidase: Snov_1880.
* dUMP => dUDP. ATP + dUMP <=> ADP + dUDP (R02098, EC 2.7.4.9). Catalysed by dTMP kinase: Snov_1770.
* dUMP => Deoxyuridine. dUMP + H2O <=> Deoxyuridine + Orthophosphate (R02102, EC 3.1.3.5, 3.1.3.89). Catalysed by 5'/3'-nucleotidase: Snov_1880; 5'-nucleotidase: Snov_3944.
* Deoxyuridine <=> Uracil. Deoxyuridine + Orthophosphate <=> Uracil + 2-Deoxy-D-ribose 1-phosphate (R02484, EC 2.4.2.4). Catalysed by thymidine phosphorylase: Snov_1187.
* dTMP => Thymidine. dTMP + H2O <=> Thymidine + Orthophosphate (R01569, EC 3.1.3.5, 3.1.3.89). Catalysed by 5'/3'-nucleotidase: Snov_1880; 5'-nucleotidase: Snov_3944.
* Thymidine <=> Thymine + 2-Deoxy-D-ribose 1-phosphate. Thymidine + Orthophosphate <=> Thymine + 2-Deoxy-D-ribose 1-phosphate (R01570, EC 2.4.2.4). Catalysed by thymidine phosphorylase: Snov_1187.
* dTTP => dTMP. dTTP + H2O <=> dTMP + Diphosphate (R11323, EC 3.6.1.9). Catalysed by nucleoside triphosphate diphosphatase: Snov_1775.
* UTP => UMP. UTP + H2O <=> UMP + Diphosphate (R00662, EC 3.6.1.9). Catalysed by nucleoside triphosphate diphosphatase: Snov_1775.
* CTP => CMP. CTP + H2O <=> CMP + Diphosphate (R00515, EC 3.6.1.9). Catalysed by nucleoside triphosphate diphosphatase: Snov_1775.
* Cytosine => Uracil. Cytosine + H2O <=> Uracil + Ammonia (R00974, EC 3.5.4.1). Catalysed by cytosine/creatinine deaminase: Snov_2304, Snov_2842, Snov_3614.
* CMP => Cytidine. CMP + H2O <=> Cytidine + Orthophosphate (R00511, EC 3.1.3.5). Catalysed by 5'/3'-nucleotidase: Snov_1880.
* CMP <=> CDP. ATP + CMP <=> ADP + CDP (R00512, EC 2.7.4.25). Catalysed by CMP/dCMP kinase: Snov_3864.
* dCMP => Deoxycytidine. dCMP + H2O <=> Deoxycytidine + Orthophosphate (R01664, EC 3.1.3.5, 3.1.3.89). Catalysed by 5'/3'-nucleotidase: Snov_1880; 5'-nucleotidase: Snov_3944.
* dCMP <=> dCDP. ATP + dCMP <=> ADP + dCDP (R01665, EC 2.7.4.25). Catalysed by CMP/dCMP kinase: Snov_3864.
* 2'-Deoxy-5-hydroxymethylcytidine-5'-diphosphate => 2'-Deoxy-5-hydroxymethylcytidine-5'-triphosphate. 2'-Deoxy-5-hydroxymethylcytidine-5'-diphosphate + ATP <=> 2'-Deoxy-5-hydroxymethylcytidine-5'-triphosphate + ADP (R00139, EC 2.7.4.6). Catalysed by nucleoside-diphosphate kinase: Snov_1106.
* dCTP => dUTP. dCTP + H2O <=> dUTP + Ammonia (R02325, EC 3.5.4.13). Catalysed by dCTP deaminase: Snov_0687, Snov_4485.
* 5-Methylcytosine => Thymine. 5-Methylcytosine + H2O <=> Thymine + Ammonia (R01411, EC 3.5.4.1). Catalysed by cytosine/creatinine deaminase: Snov_2304, Snov_2842, Snov_3614.
* 2',3'-Cyclic UMP => 3'-UMP. 2',3'-Cyclic UMP + H2O <=> 3'-UMP (R03538, EC 3.1.4.16). Catalysed by 2',3'-cyclic-nucleotide 2'-phosphodiesterase: Snov_3056.
* 3'-UMP => Uridine. 3'-UMP + H2O <=> Uridine + Orthophosphate (R01877, EC 3.1.3.6). Catalysed by 5'/3'-nucleotidase: Snov_1880.
* 2',3'-Cyclic CMP => 3'-CMP. 2',3'-Cyclic CMP + H2O <=> 3'-CMP (R03929, EC 3.1.4.16). Catalysed by 2',3'-cyclic-nucleotide 2'-phosphodiesterase: Snov_3056.
* 3'-CMP => Cytidine. 3'-CMP + H2O <=> Cytidine + Orthophosphate (R02370, EC 3.1.3.6). Catalysed by 5'/3'-nucleotidase: Snov_1880.

## Modules complete in this genome
* Pyrimidine ribonucleotide biosynthesis, UMP => UDP/UTP,CDP/CTP (M00052)
